DTDP-L-rhamnose biosynthesis in Polynucleobacter tropicus

Class: Carbohydrate biosynthesis. Proteins placed by automatic annotation (unreviewed entries).

Member: dTDP-4-dehydrorhamnose 3,5-epimerase (EC 5.1.3.13). Genes: rfbC (DCO17_01320, A0A6M9Q2W8), rfbC (DCO17_01635, A0A6M9Q5R9)
  dTDP-4-dehydro-6-deoxy-alpha-D-glucose = dTDP-4-dehydro-beta-L-rhamnose [RHEA:16969]
Member: dTDP-4-dehydrorhamnose reductase (EC 1.1.1.133). Genes: rfbD (DCO17_01310, A0A6M9PZ07)
  dTDP-beta-L-rhamnose + NADP(+) = dTDP-4-dehydro-beta-L-rhamnose + NADPH + H(+) [RHEA:21796]
